A KEGG organism pathway
Organism: Capsicum annuum (peppers) (Eukaryotes > Plants > Eudicots > Nightshade family)
The steps and any description are KEGG's general ones. This genome's genes are matched to them by orthology.

Reaction sequence 1
1. L-Glutamate => 4-Aminobutanoate. L-Glutamate <=> 4-Aminobutanoate + CO2 (R00261, EC 4.1.1.15). Catalysed by glutamate decarboxylase: 107862809, 107838791, 107853724, 107850578.
2. 4-Aminobutanoate <=> Succinate semialdehyde. 4-Aminobutanoate + Pyruvate <=> Succinate semialdehyde + L-Alanine (R10178, EC 2.6.1.96). Catalysed by 4-aminobutyrate---pyruvate transaminase: 107862720, 107841786.
3. Succinate semialdehyde => Succinate. Succinate semialdehyde + NAD+ + H2O <=> Succinate + NADH + H+ (R00713, EC 1.2.1.24). Catalysed by succinate-semialdehyde dehydrogenase, mitochondrial: 107864249.

Further reactions
  L-Glutamate <=> Ammonia + 2-Oxoglutarate. L-Glutamate + NAD+ + H2O <=> 2-Oxoglutarate + Ammonia + NADH + H+ (R00243, EC 1.4.1.3). Catalysed by glutamate dehydrogenase (NAD(P)+): 107871098, 107843990, 124895738, 124895743, 124898980, 124890021, 124890029.
  L-Glutamine + 2-Oxoglutarate => L-Glutamate. 2 L-Glutamate + NAD+ <=> L-Glutamine + 2-Oxoglutarate + NADH + H+ (R00093, EC 1.4.1.14). Catalysed by glutamate synthase (NADH): 107855963.
  L-Glutamate <=> Ammonia + 2-Oxoglutarate. L-Glutamate + NADP+ + H2O <=> 2-Oxoglutarate + Ammonia + NADPH + H+ (R00248, EC 1.4.1.3, 1.4.1.4). Catalysed by glutamate dehydrogenase (NAD(P)+): 107871098, 107843990, 124895738, 124895743, 124898980, 124890021, 124890029; glutamate dehydrogenase (NADP+): 107839840.
  L-Glutamate => L-Glutamine. ATP + L-Glutamate + Ammonia <=> ADP + Orthophosphate + L-Glutamine (R00253, EC 6.3.1.2). Catalysed by glutamine synthetase: 107870135, 107870519, 107870965, 107841845.
  L-Glutamine => Ammonia + L-Glutamate. L-Glutamine + H2O <=> L-Glutamate + Ammonia (R00256, EC 6.3.5.5). Catalysed by carbamoyl-phosphate synthase large subunit: 107875422; carbamoyl-phosphate synthase small subunit: 107862278, 107840967.
  L-Glutamine => Carbamoyl phosphate. 2 ATP + L-Glutamine + HCO3- + H2O <=> 2 ADP + Orthophosphate + L-Glutamate + Carbamoyl phosphate (R00575, EC 6.3.5.5). Catalysed by carbamoyl-phosphate synthase large subunit: 107875422; carbamoyl-phosphate synthase small subunit: 107862278, 107840967.
  2-Oxoglutaramate => 2-Oxoglutarate. 2-Oxoglutaramate + H2O <=> 2-Oxoglutarate + Ammonia (R00269, EC 3.5.1.3). Catalysed by omega-amidase: 107855887, 107856590.
  L-Glutamine => D-Glucosamine 6-phosphate. L-Glutamine + D-Fructose 6-phosphate <=> L-Glutamate + D-Glucosamine 6-phosphate (R00768, EC 2.6.1.16). Catalysed by glutamine---fructose-6-phosphate transaminase (isomerizing): 107854073.
  L-Glutamine => 5-Phosphoribosylamine. 5-Phosphoribosylamine + Diphosphate + L-Glutamate <=> L-Glutamine + 5-Phospho-alpha-D-ribose 1-diphosphate + H2O (R01072, EC 2.4.2.14). Catalysed by amidophosphoribosyltransferase: 107840493, 107874278, 107857188.
  (S)-1-Pyrroline-5-carboxylate <=> L-Glutamate. (S)-1-Pyrroline-5-carboxylate + NAD+ + 2 H2O <=> L-Glutamate + NADH + H+ (R00707, EC 1.2.1.88). Catalysed by 1-pyrroline-5-carboxylate dehydrogenase: 107875948.
  (S)-1-Pyrroline-5-carboxylate <=> L-Glutamate. (S)-1-Pyrroline-5-carboxylate + NADP+ + 2 H2O <=> L-Glutamate + NADPH + H+ (R00708, EC 1.2.1.88). Catalysed by 1-pyrroline-5-carboxylate dehydrogenase: 107875948.
  L-Alanine <=> Pyruvate. L-Alanine + 2-Oxoglutarate <=> Pyruvate + L-Glutamate (R00258, EC 2.6.1.2). Catalysed by alanine transaminase: 107861640, 107861641, 107876048; glutamate--glyoxylate aminotransferase: 107838723, 107847729.
  L-Alanine => Pyruvate. L-Alanine + Glyoxylate <=> Pyruvate + Glycine (R00369, EC 2.6.1.44). Catalysed by alanine-glyoxylate transaminase / (R)-3-amino-2-methylpropionate-pyruvate transaminase: 107855164, 107845948; alanine-glyoxylate transaminase / serine-glyoxylate transaminase / serine-pyruvate transaminase: 107850292; glutamate--glyoxylate aminotransferase: 107838723, 107847729.
  2-Oxosuccinamate => Oxaloacetate. 2-Oxosuccinamate + H2O <=> Oxaloacetate + Ammonia (R00348, EC 3.5.1.3). Catalysed by omega-amidase: 107855887, 107856590.
  L-Aspartate <=> Oxaloacetate. L-Aspartate + 2-Oxoglutarate <=> Oxaloacetate + L-Glutamate (R00355, EC 2.6.1.1). Catalysed by aspartate aminotransferase, chloroplastic: 107838948; aspartate aminotransferase, cytoplasmic: 107839125; aspartate aminotransferase, mitochondrial: 107878424, 107845928.
  L-Aspartate => Oxaloacetate. L-Aspartate + H2O + Oxygen <=> Oxaloacetate + Ammonia + Hydrogen peroxide (R00357, EC 1.4.3.16). Catalysed by L-aspartate oxidase: 107863696, 124891525.
  L-Asparagine => L-Aspartate. L-Asparagine + H2O <=> L-Aspartate + Ammonia (R00485, EC 3.5.1.1). Catalysed by L-asparaginase / beta-aspartyl-peptidase: 107845425, 107867185.
  L-Aspartate <=> L-Asparagine. ATP + L-Aspartate + L-Glutamine + H2O <=> AMP + Diphosphate + L-Asparagine + L-Glutamate (R00578, EC 6.3.5.4). Catalysed by asparagine synthase (glutamine-hydrolysing): 107850647, 107873413.
  L-Aspartate => N6-(1,2-Dicarboxyethyl)-AMP. GTP + IMP + L-Aspartate <=> GDP + Orthophosphate + N6-(1,2-Dicarboxyethyl)-AMP (R01135, EC 6.3.4.4). Catalysed by adenylosuccinate synthase: 107843824, 107859942, 107859943.
  N6-(1,2-Dicarboxyethyl)-AMP => Fumarate. N6-(1,2-Dicarboxyethyl)-AMP <=> Fumarate + AMP (R01083, EC 4.3.2.2). Catalysed by adenylosuccinate lyase: 107877526.
  L-Aspartate => N-Carbamoyl-L-aspartate. Carbamoyl phosphate + L-Aspartate <=> Orthophosphate + N-Carbamoyl-L-aspartate (R01397, EC 2.1.3.2). Catalysed by aspartate carbamoyltransferase catalytic subunit: 107864546.
  L-Aspartate => N-(L-Arginino)succinate. ATP + L-Citrulline + L-Aspartate <=> AMP + Diphosphate + N-(L-Arginino)succinate (R01954, EC 6.3.4.5). Catalysed by argininosuccinate synthase: 107848022.
  N-(L-Arginino)succinate => Fumarate. N-(L-Arginino)succinate <=> Fumarate + L-Arginine (R01086, EC 4.3.2.1). Catalysed by argininosuccinate lyase: 107867374.

Compounds on the reference map, across all species
Ammonia; Pyruvate; L-Glutamate; 2-Oxoglutarate; Oxaloacetate; L-Alanine; Succinate; L-Aspartate; L-Glutamine; Fumarate; L-Asparagine; Citrate; Carbamoyl phosphate; Succinate semialdehyde; 4-Aminobutanoate; D-Glucosamine 6-phosphate; D-Aspartate; N-Carbamoyl-L-aspartate; 2-Oxoglutaramate; N-Acetyl-L-aspartate; 2-Oxosuccinamate; 5-Phosphoribosylamine; N-(L-Arginino)succinate; N6-(1,2-Dicarboxyethyl)-AMP; (S)-1-Pyrroline-5-carboxylate; N-Acetylaspartylglutamate; beta-Citryl-L-glutamate; N-Acetylaspartylglutamylglutamate

The pathway described above: Alanine, aspartate and glutamate metabolism - Capsicum annuum (peppers)
KEGG pathway cann00250
Class: Metabolism > Amino acid metabolism

Modules complete in this genome
  GABA (gamma-Aminobutyrate) shunt (M00027)

Related pathways
  Glycolysis / Gluconeogenesis; Citrate cycle (TCA cycle); Arginine biosynthesis; Purine metabolism; Pyrimidine metabolism; Glycine, serine and threonine metabolism; Monobactam biosynthesis; Lysine biosynthesis; Arginine and proline metabolism; Histidine metabolism; beta-Alanine metabolism; Cyanoamino acid metabolism; D-Amino acid metabolism; Glutathione metabolism; Amino sugar and nucleotide sugar metabolism; Pyruvate metabolism; Glyoxylate and dicarboxylate metabolism; Butanoate metabolism; C5-Branched dibasic acid metabolism; Nicotinate and nicotinamide metabolism; Pantothenate and CoA biosynthesis; Porphyrin metabolism; Nitrogen metabolism
